L-Alanine Metabolism (SMP0497174)

Organism: Subdoligranulum variabile DSM 15176
Category: Metabolite Pathway / Metabolic
Propagated by homology from SMP0000810

Proteins:
D-alanine--D-alanine ligase; Aminotransferase; Oxidoreductase; Cysteine desulfurase IscS; Pyruvate dehydrogenase

Genes in the diagram:
SUBVAR_06246, SUBVAR_05294, SUBVAR_07054, ilvE, SUBVAR_06401, nifS, alr

Compounds and other labels in the diagram:
Adenosine diphosphate; Adenosine triphosphate; Ammonium; an [L-cysteine desulfurase] L-cysteine persulfide; D-Alanine; D-Alanyl-D-alanine; FAD; Hydroquinone; L-Alanine; L-Cysteine;  L-Glutamate; L-Glutamic acid; L-Valine; Oxoglutaric acid; Phosphate; Pyruvic acid; quinol; Quinone; Water; α-Ketoisovaleric acid

Description:
L-alanine is an essential component of proteins and peptidoglycan. The latter also contains about three molecules of D-alanine for every L-alanine. Only about 10 percent of the total alanine synthesized flows into peptidoglycan.There are at least 3 ways to begin the biosynthesis of alanine. The first method for alanine biosynthesis begins with L-cysteine produced from L-cysteine biosynthesis pathway. L-cysteine reacts with an [L-cysteine desulfurase] L-cysteine persulfide through a cysteine desulfurase resulting in a release of [L-cysteine desulfurase] l-cysteine persulfide and L-alanine. The second method starts with pyruvic acid reacting with L-glutamic acid through a glutamate-pyruvate aminotransferase resulting in a oxoglutaric acid and L-alanine. The third method starts with L-glutamic acid interacting with Alpha-ketoisovaleric acid through a valine transaminase resulting in an oxoglutaric acid and L-valine. L-valine reacts with pyruvic acid through a valine-pyruvate aminotransferase resulting Alpha-ketoisovaleric acid and L-alanine. This first step of the pathway, which can be catalyzed by either of two racemases (biosynthetic or catabolic), also serves an essential role in biosynthesis because its product, D-alanine, is an essential component of cell wall peptidoglycan (murein). D-alanine is metabolized by an ATP driven D-alanine ligase A and B resulting in D-alanyl-D-alanine. This product is incorporated into the peptidoglycan biosynthesis. L-alanine is metabolized with alanine racemase, either catabolic or metabolic resulting in a D-alanine. This compound reacts with water and a quinone through a D-amino acid dehydrogenase resulting in Pyruvic acid, hydroquinone and ammonium, thus entering the central metabolism and thereby can serve as a total source of carbon and energy. The role of the dadX racemase is degradative and dadX racemase can be induced by alanine and is subject to catabolite repression.